Arginine biosynthesis - Neisseria cinerea
KEGG pathway ncz00220
Organism: Neisseria cinerea (Prokaryotes > Bacteria > Betaproteobacteria > Neisseria)
Projected from a reference pathway through KEGG orthologs, so not all of it need apply to this organism.
Class: Metabolism > Amino acid metabolism

[Arginine biosynthesis, ornithine => arginine (module M00844, complete in this genome)]
1) Carbamoyl phosphate + L-Ornithine => L-Citrulline. Carbamoyl phosphate + L-Ornithine <=> Orthophosphate + L-Citrulline (R01398, EC 2.1.3.3). Catalysed by ornithine carbamoyltransferase: arcB (NCTC10294_01038).
2) L-Citrulline + L-Aspartate => N-(L-Arginino)succinate. ATP + L-Citrulline + L-Aspartate <=> AMP + Diphosphate + N-(L-Arginino)succinate (R01954, EC 6.3.4.5). Catalysed by argininosuccinate synthase: argG (NCTC10294_01535).
3) N-(L-Arginino)succinate => L-Arginine + Fumarate. N-(L-Arginino)succinate <=> Fumarate + L-Arginine (R01086, EC 4.3.2.1). Catalysed by argininosuccinate lyase: argH (NCTC10294_00284).

[Ornithine-ammonia cycle (module M00978, partly present)]
1) Ammonia => L-Glutamine. ATP + L-Glutamate + Ammonia <=> ADP + Orthophosphate + L-Glutamine (R00253, EC 6.3.1.2). Catalysed by glutamine synthetase: glnA (NCTC10294_00075).
2) L-Glutamine => Carbamoyl phosphate. 2 ATP + L-Glutamine + HCO3- + H2O <=> 2 ADP + Orthophosphate + L-Glutamate + Carbamoyl phosphate (R00575, EC 6.3.5.5). Catalysed by carbamoyl-phosphate synthase large subunit: carB (NCTC10294_01317); carbamoyl-phosphate synthase small subunit: carA (NCTC10294_01314).
3) Carbamoyl phosphate => L-Citrulline. Reaction R01398 (arcB), as in step 1 of module M00844.
4) L-Citrulline => N-(L-Arginino)succinate. Reaction R01954 (argG), as in step 2 of module M00844.
5) N-(L-Arginino)succinate => L-Arginine. Reaction R01086 (argH), as in step 3 of module M00844.
6) L-Arginine => CO2 + Ammonia. Reaction R13308. No gene is listed for this step.

[Further reactions]
- L-Glutamate <=> Ammonia. L-Glutamate + NAD+ + H2O <=> 2-Oxoglutarate + Ammonia + NADH + H+ (R00243, EC 1.4.1.2). Catalysed by glutamate dehydrogenase: rocG (NCTC10294_00963).
- L-Glutamate <=> Ammonia. L-Glutamate + NADP+ + H2O <=> 2-Oxoglutarate + Ammonia + NADPH + H+ (R00248, EC 1.4.1.4). Catalysed by glutamate dehydrogenase (NADP+): gdhA (NCTC10294_01183).
- L-Glutamine => Ammonia. L-Glutamine + H2O <=> L-Glutamate + Ammonia (R00256, EC 6.3.5.5). Catalysed by carbamoyl-phosphate synthase large subunit: carB; carbamoyl-phosphate synthase small subunit: carA.
- 2-Oxoglutarate => L-Glutamate. L-Alanine + 2-Oxoglutarate <=> Pyruvate + L-Glutamate (R00258, EC 2.6.1.2). Catalysed by alanine-synthesizing transaminase: NCTC10294_00960.
- 2-Oxoglutarate => L-Glutamate. L-Aspartate + 2-Oxoglutarate <=> Oxaloacetate + L-Glutamate (R00355, EC 2.6.1.1). Catalysed by aspartate aminotransferase: aspC (NCTC10294_00190).

[Modules complete in this genome]
- Arginine biosynthesis, ornithine => arginine (M00844)
